Organism: Tannerella forsythia 92A2, genome GCF_000238215.1 (Bacteroidota); 12 of 21 orthologous groups of one pathway present.

- SUI1, Translation initiation factor 1 (eIF-1/SUI1) (COG0023): BFO_RS08275 (WP_014225232.1, 111 aa)
- TufA, Translation elongation factor EF-Tu, a GTPase (COG0050): BFO_RS08440 (WP_014225269.1, 395 aa)
- Pth, Peptidyl-tRNA hydrolase (COG0193; EC 3.1.1.29): BFO_RS12755 (WP_014226194.1, 187 aa)
  an N-acyl-L-alpha-aminoacyl-tRNA + H2O = an N-acyl-L-amino acid + a tRNA + H(+)
- PrfA, Protein chain release factor RF1 (COG0216): BFO_RS05960 (WP_014224733.1, 370 aa)
- Efp, Translation elongation factor P (EF-P)/translation initiation factor 5A (eIF-5A) (COG0231): BFO_RS06220 (WP_014224790.1, 187 aa)
- Tsf, Translation elongation factor EF-Ts (COG0264): BFO_RS09160 (WP_014225410.1, 274 aa)
- InfC, Translation initiation factor IF-3 (COG0290): BFO_RS10440 (WP_014225683.1, 204 aa)
- InfA, Translation initiation factor IF-1 (COG0361): BFO_RS06850 (WP_014224918.1, 72 aa)
- FusA, Translation elongation factor EF-G, a GTPase (COG0480): BFO_RS05370 (WP_007366526.1, 641 aa), BFO_RS06735 (WP_087879685.1, 708 aa), BFO_RS06900 (WP_014224931.1, 718 aa)
- InfB, Translation initiation factor IF-2, a GTPase (COG0532): BFO_RS07290 (WP_014225016.1, 985 aa)
- PrfB, Protein chain release factor PrfB (COG1186): BFO_RS02635 (WP_143569632.1, 372 aa)
- PrfC, Peptide chain release factor RF-3 (COG4108): BFO_RS02960 (WP_014224109.1, 525 aa)
Not found in this genome: SUI2 (COG1093), GCD2 (COG1184), eRF1 (COG1503), GCD7 (COG1601), TIF6 (COG1976), EFB1 (COG2092), SelB (COG3276), TEF1 (COG5256), GCD11 (COG5257)

Pathway or system: Translation factors.
